Organism: Camptotheca acuminata
Source: CacuminataCyc enzyme list, placed on PMN pathways by enzyme name (computationally predicted pathway/genome database)

Reactions in order:
1. choline + ATP => H+ + phosphocholine + ADP (EC 2.7.1.32)
   no enzyme is linked to this step in the database
2. H+ + phosphocholine + CTP => CDP-choline + diphosphate (EC 2.7.7.15)
   enzyme: CTP:phosphocholine cytidylyltransferase, encoded by CACGENE10664, CACGENE21325
3. a 1,2-diacyl-sn-glycerol + CDP-choline => a phosphatidylcholine + CMP + H+ (EC 2.7.8.2)
   enzyme: diacylglycerol cholinephosphotransferase, encoded by CACGENE16546, CACGENE17610, CACGENE24605

Genes (5): CACGENE10664, CACGENE21325, CACGENE16546, CACGENE17610, CACGENE24605

This is the pathway phosphatidylcholine biosynthesis I

Identifier: PWY3O-450
Synonyms: CDP-choline pathway; Kennedy pathway
Pathway class: Phosphatidylcholine Biosynthesis
Evidence in the reference record: author statement, computational
References: PMID 16807089

Summary (from the reference record of this pathway):
General Background Phosphatidylcholine is one of the major constituents of membrane phospholipids in eukaryotes (see superpathway of phospholipid biosynthesis II (plants)). It is also present in the membranes of some bacteria. The phosphatidylcholine biosynthetic pathways vary among different organisms. At least four alternative routes have been reported in plants (see 1-4 below, [PMID 16666397, 16666464, 11115895, 7998981, 15147879]). Additional routes were reported in animals and yeast (see 1 and 5 below, [PMID 438165, 16246068] and reviewed in [PMID 18204095, 17010666]) and bacteria (see 1, 5 and 6 below, [PMID 10858449, 14756787] and reviewed in [PMID 14663079, 20656373]). 1) The first pathway (depicted here) is a branch of the Kennedy pathway for the de novo biosynthesis of phosphatidylethanolamine (a phosphatidylethanolamine) and phosphatidylcholine (a phosphatidylcholine) in eukaryotes (reviewed in [PMID 20503434]) (see also phosphatidylethanolamine biosynthesis II). 2) The second pathway (phosphatidylcholine biosynthesis II) depends on three consecutive N-methylation steps that are carried out on phospho-bases, phosphoethanolamine, phospho-N-methylethanolamine, and phospho-N-dimethylethanolamine. 3) The third pathway (phosphatidylcholine biosynthesis III) depends on an initial N-methylation with phospho-base phosphoethanolamine, and followed by two downstream N-methylations on phosphatidyl-bases, phosphatidyl-N-methylethanolamine and phosphatidyl-N-dimethylethanolamine. In plants, phosphatidyl-N-methylethanolamine is believed to be derived from CDP-methylethanolamine, whereas in animals, it is a direct methylation product from phosphatidylethanolamine [PMID 438165]. 4) The fourth pathway (phosphatidylcholine biosynthesis IV) depends on two N-methylations with phospho-base phosphoethanolamine and phospho-N-methylethanolamine, followed by a downstream N-methylation on phosphatidyl-base phosphatidyl-N-dimethylethanolamine. 5) The fifth pathway (phosphatidylcholine biosynthesis V) depends on the direct conversion of the phosphatidyl-base phosphatidylethanolamine to phosphatidylcholine by successive methylations. 6) The sixth pathway (phosphatidylcholine biosynthesis VI) involves a one-step direct condensation of choline with CDP-diacylglycerol to form phosphatidylcholine by the bacterial enzyme phosphatidylcholine synthase (EC 2.7.8.24). About This Pathway This pathway depends on choline kinase and on the availability of choline. Animals obtain choline, an essential nutrient, primarily from the diet. They can also produce choline by conversion of phosphatidylethanolamine to phosphatidylcholine (see 5 above) followed by catabolism of phosphatidylcholine to choline (see pathway phospholipases) (reviewed in [PMID 18204095]). The yeast Saccharomyces cerevisiae also utilizes the pathway shown here, although the methylation pathway shown in phosphatidylcholine biosynthesis V is its primary pathway. In the pathway shown here, either exogenous choline is taken up by active transport, or endogenous choline can be obtained from phosphatidylcholine turnover (reviewed in [PMID 17010666, 16246068]). It is generally accepted that plants produce phosphatidylcholine via a mixed CDP-choline and methylation pathway (in [PMID 15147879]) (see pathway superpathway of phosphatidylcholine biosynthesis). Choline kinase activity has been reported from a number of plants such as Arabidopsis [PMID 15147879], soybean [PMID 8934624] and castor bean [PMID 2925673]. In Arabidopsis, this pathway is significant when the plants are under salt stress [PMID 2925673]. In addition, this pathway has been identified in the bacterium Treponema denticola [PMID 14756787].
